Organism: Clostridium taeniosporum. Proteins placed by automatic annotation (unreviewed entries).

Sub-pathway: spermidine from putrescine
Step 1 of 1: spermidine synthase (EC 2.5.1.16). Genes: speE (BGI42_04680, A0A1D7XI92)
  S-adenosyl 3-(methylsulfanyl)propylamine + putrescine = S-methyl-5'-thioadenosine + spermidine + H(+) [RHEA:12721]

Pathway: spermidine biosynthesis (amine and polyamine biosynthesis) in Clostridium taeniosporum.
